# Protein homeostasis > ubiquitin-proteasome system > ubiquitin-fold protein deconjugation > SUMO deconjugation > peptidase (DeSI)

Organism: Eragrostis curvula
Source: MapMan bin assignment (PLAZA 5.0)

Genes assigned to this bin (1):
- EJB05_19222

Identifier: 19.2.3.2.5
Parent bin: Protein homeostasis > ubiquitin-proteasome system > ubiquitin-fold protein deconjugation > SUMO deconjugation
